Glutathione metabolism in Puccinia sorghi

Class: Sulfur metabolism. Proteins placed by automatic annotation (unreviewed entries).

Member: glutathione gamma-glutamate hydrolase (EC 3.4.19.13); gamma-glutamyltransferase (EC 2.3.2.2). Genes: VP01_1362g6 (A0A0L6VLV8)
  an S-substituted glutathione + H2O = an S-substituted L-cysteinylglycine + L-glutamate [RHEA:59468]
  an N-terminal (5-L-glutamyl)-[peptide] + an alpha-amino acid = 5-L-glutamyl amino acid + an N-terminal L-alpha-aminoacyl-[peptide] [RHEA:23904]
  glutathione + H2O = L-cysteinylglycine + L-glutamate [RHEA:28807]
